Protein export - Bacillus safensis
KEGG pathway bsaf03060
Organism: Bacillus safensis (Prokaryotes > Bacteria > Bacilli > Bacillus)
Genes are placed on KEGG's reference pathway by orthology. The organism may not use every step.
Class: Genetic Information Processing > Folding, sorting and degradation

## Genes
- BSL056_00840: preprotein translocase subunit SecY [K03076]
- BSL056_00660: preprotein translocase subunit SecE [K03073]
- BSL056_16945: preprotein translocase subunit SecG [K03075]
- BSL056_13200: protein translocase subunit SecDF [K12257]
- BSL056_13225: preprotein translocase subunit YajC [K03210]
- BSL056_11835: OxaA precursor [K03217]
- BSL056_20295: OxaA precursor [K03217]
- BSL056_17625: preprotein translocase subunit SecA [K03070; EC 7.4.2.8]
- BSL056_07775: signal recognition particle protein [K03106; EC 3.6.5.4]
- ffs (BSL056_00140): signal recognition particle sRNA large type [K01983]
- BSL056_07765: signal recognition particle-docking protein FtsY [K03110]
- BSL056_02925: Sec-independent protein translocase TatA [K03116]
- BSL056_02930: twin arginine-targeting protein translocase TatC [K03118]
- BSL056_04435: signal peptidase I [K03100; EC 3.4.21.89]
- BSL056_05225: signal peptidase I [K03100; EC 3.4.21.89]
- BSL056_06955: signal peptidase I [K03100; EC 3.4.21.89]
- BSL056_07510: signal peptidase II [K03101; EC 3.4.23.36]
- BSL056_12165: signal peptidase I [K13280; EC 3.4.21.89]
